L-kynurenine degradation in Calidithermus roseus

Class: Amino-acid degradation. Proteins placed by automatic annotation (unreviewed entries).

Sub-pathway: L-alanine and anthranilate from L-kynurenine
Step 1 of 1: kynureninase (EC 3.7.1.3). Genes: kynU (Mrose_02291, A0A399ENY2)
  L-kynurenine + H2O = anthranilate + L-alanine + H(+) [RHEA:16813]
  3-hydroxy-L-kynurenine + H2O = 3-hydroxyanthranilate + L-alanine + H(+) [RHEA:25143]
